One subsystem of Lelliottia_amnigena_S28_bc28_testmultiplegenomes (TheMEMOLab/SalmonMicrobialGenomeAtlas_SMGA), a genome-scale metabolic model of Lelliottia amnigena: 75 reactions and 47 genes.
The model file names no subsystems; reactions are grouped by the subsystem or pathway that their identifiers have in BiGG, VMH, KEGG or MetaCyc, so a group may be only a fragment of its pathway.

1. ATP 2 deoxy 5 hydroxymethylcytidine 5 diphosphate phosphotransferase, EC 2.7.4.6
   ATP + 2do5hmc5dp → ADP + 2do5hmc5tp  (cytosol)
   Genes: Lelliottia_amnigena_S28_bc28__testmultiplegenomes.RAST.CDS.3611

2. UDP phosphohydrolase, EC 3.6.1.5, 3.6.1.6
   H2O + UDP → 2 H+ + Phosphate + UMP  (cytosol)
   Genes: Lelliottia_amnigena_S28_bc28__testmultiplegenomes.RAST.CDS.2155

3. ATP UMP phosphotransferase, EC 2.7.4.14, 2.7.4.22, 2.7.4.4
   ATP + H+ + UMP ⇌ ADP + UDP  (cytosol)
   Genes: Lelliottia_amnigena_S28_bc28__testmultiplegenomes.RAST.CDS.1493

4. Uridine 5 monophosphate phosphohydrolase, EC 3.1.3.5
   H2O + UMP → Phosphate + Uridine  (cytosol)
   Genes: (Lelliottia_amnigena_S28_bc28__testmultiplegenomes.RAST.CDS.3632 or Lelliottia_amnigena_S28_bc28__testmultiplegenomes.RAST.CDS.2472 or Lelliottia_amnigena_S28_bc28__testmultiplegenomes.RAST.CDS.3344) or (Lelliottia_amnigena_S28_bc28__testmultiplegenomes.RAST.CDS.843 or Lelliottia_amnigena_S28_bc28__testmultiplegenomes.RAST.CDS.1269) or Lelliottia_amnigena_S28_bc28__testmultiplegenomes.RAST.CDS.3344

5. ATP uridine 5 phosphotransferase, EC 2.7.1.48
   ATP + Uridine → H+ + ADP + UMP  (cytosol)
   Genes: Lelliottia_amnigena_S28_bc28__testmultiplegenomes.RAST.CDS.3969

6. ITP uridine 5 phosphotransferase, EC 2.7.1.48
   ITP + Uridine ⇌ H+ + UMP + IDP  (cytosol)
   Genes: Lelliottia_amnigena_S28_bc28__testmultiplegenomes.RAST.CDS.3969

7. ITP cytidine 5 phosphotransferase, EC 2.7.1.48
   Cytidine + ITP ⇌ H+ + CMP + IDP  (cytosol)
   Genes: Lelliottia_amnigena_S28_bc28__testmultiplegenomes.RAST.CDS.3969

8. dATP uridine 5 phosphotransferase, EC 2.7.1.48
   Uridine + DATP ⇌ H+ + UMP + DADP  (cytosol)
   Genes: Lelliottia_amnigena_S28_bc28__testmultiplegenomes.RAST.CDS.3969

9. dATP cytidine 5 phosphotransferase, EC 2.7.1.48
   Cytidine + DATP ⇌ H+ + CMP + DADP  (cytosol)
   Genes: Lelliottia_amnigena_S28_bc28__testmultiplegenomes.RAST.CDS.3969

10. dGTP uridine 5 phosphotransferase, EC 2.7.1.48
   Uridine + DGTP ⇌ H+ + UMP + DGDP  (cytosol)
   Genes: Lelliottia_amnigena_S28_bc28__testmultiplegenomes.RAST.CDS.3969

11. dGTP cytidine 5 phosphotransferase, EC 2.7.1.48
   Cytidine + DGTP ⇌ H+ + CMP + DGDP  (cytosol)
   Genes: Lelliottia_amnigena_S28_bc28__testmultiplegenomes.RAST.CDS.3969

12. dCTP uridine 5 phosphotransferase, EC 2.7.1.48
   Uridine + DCTP ⇌ H+ + UMP + DCDP  (cytosol)
   Genes: Lelliottia_amnigena_S28_bc28__testmultiplegenomes.RAST.CDS.3969

13. ATP dCMP phosphotransferase, EC 2.7.4.14, 2.7.4.25
   ATP + H+ + DCMP ⇌ ADP + DCDP  (cytosol)
   Genes: Lelliottia_amnigena_S28_bc28__testmultiplegenomes.RAST.CDS.815

14. ATP dCDP phosphotransferase, EC 2.7.4.6
   ATP + DCDP ⇌ ADP + DCTP  (cytosol)
   Genes: Lelliottia_amnigena_S28_bc28__testmultiplegenomes.RAST.CDS.3611

15. dCTP aminohydrolase, EC 3.5.4.13
   H2O + H+ + DCTP → Ammonium + DUTP  (cytosol)
   Genes: Lelliottia_amnigena_S28_bc28__testmultiplegenomes.RAST.CDS.3970

16. dUTP nucleotidohydrolase, EC 3.6.1.19, 3.6.1.23
   H2O + DUTP → 2 H+ + Diphosphate + DUMP  (cytosol)
   Genes: Lelliottia_amnigena_S28_bc28__testmultiplegenomes.RAST.CDS.2178

17. ATP dUMP phosphotransferase, EC 2.7.4.4, 2.7.4.9
   ATP + H+ + DUMP ⇌ ADP + DUDP  (cytosol)
   Genes: Lelliottia_amnigena_S28_bc28__testmultiplegenomes.RAST.CDS.618

18. ATP dUDP phosphotransferase, EC 2.7.4.6
   ATP + DUDP ⇌ ADP + DUTP  (cytosol)
   Genes: Lelliottia_amnigena_S28_bc28__testmultiplegenomes.RAST.CDS.3611

19. dUTP uridine 5 phosphotransferase, EC 2.7.1.48
   Uridine + DUTP ⇌ H+ + UMP + DUDP  (cytosol)
   Genes: Lelliottia_amnigena_S28_bc28__testmultiplegenomes.RAST.CDS.3969

20. dUTP cytidine 5 phosphotransferase, EC 2.7.1.48
   Cytidine + DUTP ⇌ H+ + CMP + DUDP  (cytosol)
   Genes: Lelliottia_amnigena_S28_bc28__testmultiplegenomes.RAST.CDS.3969

21. 5 10 Methylenetetrahydrofolate dUMP C methyltransferase, EC 2.1.1.45
   5,10-Methylenetetrahydrofolate + DUMP → 7,8-Dihydrofolate + DTMP  (cytosol)
   Genes: Lelliottia_amnigena_S28_bc28__testmultiplegenomes.RAST.CDS.3282

22. Thymidylate 5 phosphohydrolase, EC 3.1.3.35, 3.1.3.5
   H2O + DTMP → Phosphate + Thymidine  (cytosol)
   Genes: (Lelliottia_amnigena_S28_bc28__testmultiplegenomes.RAST.CDS.3632 or Lelliottia_amnigena_S28_bc28__testmultiplegenomes.RAST.CDS.3344 or Lelliottia_amnigena_S28_bc28__testmultiplegenomes.RAST.CDS.2472) or (Lelliottia_amnigena_S28_bc28__testmultiplegenomes.RAST.CDS.1269 or Lelliottia_amnigena_S28_bc28__testmultiplegenomes.RAST.CDS.843) or Lelliottia_amnigena_S28_bc28__testmultiplegenomes.RAST.CDS.3344

23. ATP thymidine 5 phosphotransferase, EC 2.7.1.21
   ATP + Thymidine → H+ + ADP + DTMP  (cytosol)
   Genes: Lelliottia_amnigena_S28_bc28__testmultiplegenomes.RAST.CDS.4409

24. ATP dTMP phosphotransferase, EC 2.7.4.12, 2.7.4.13, 2.7.4.9
   ATP + H+ + DTMP ⇌ ADP + DTDP  (cytosol)
   Genes: Lelliottia_amnigena_S28_bc28__testmultiplegenomes.RAST.CDS.618

25. ATP dTDP phosphotransferase, EC 2.7.4.6
   ATP + DTDP ⇌ ADP + DTTP  (cytosol)
   Genes: Lelliottia_amnigena_S28_bc28__testmultiplegenomes.RAST.CDS.3611

26. dTTP cytidine 5 phosphotransferase, EC 2.7.1.48
   Cytidine + DTTP → H+ + CMP + DTDP  (cytosol)
   Genes: Lelliottia_amnigena_S28_bc28__testmultiplegenomes.RAST.CDS.3969

27. dTTP uridine 5 phosphotransferase, EC 2.7.1.48
   Uridine + DTTP → H+ + UMP + DTDP  (cytosol)
   Genes: Lelliottia_amnigena_S28_bc28__testmultiplegenomes.RAST.CDS.3969

28. thymidine phosphate deoxy alpha D ribosyltransferase, EC 2.4.2.2, 2.4.2.4
   Phosphate + Thymidine ⇌ Thymine + 2-Deoxy-D-ribose 1-phosphate  (cytosol)
   Genes: Lelliottia_amnigena_S28_bc28__testmultiplegenomes.RAST.CDS.1678

29. deoxyuridine orthophosphate 2 deoxy D ribosyltransferase, EC 2.4.2.1, 2.4.2.23, 2.4.2.3
   Phosphate + Deoxyuridine ⇌ Uracil + 2-Deoxy-D-ribose 1-phosphate  (cytosol)
   Genes: Lelliottia_amnigena_S28_bc28__testmultiplegenomes.RAST.CDS.1676

30. UMP diphosphate phospho alpha D ribosyltransferase, EC 2.4.2.9
   5-Phospho-alpha-D-ribose 1-diphosphate + Uracil → H+ + Diphosphate + UMP  (cytosol)
   Genes: Lelliottia_amnigena_S28_bc28__testmultiplegenomes.RAST.CDS.3637

31. Uridine ribohydrolase, EC 3.2.2.3, 3.2.2.8
   H2O + Uridine ⇌ Uracil + D-Ribose  (cytosol)
   Genes: Lelliottia_amnigena_S28_bc28__testmultiplegenomes.RAST.CDS.1068

32. Cytidine ribohydrolase, EC 3.2.2.3, 3.2.2.8
   H2O + Cytidine ⇌ Cytosine + D-Ribose  (cytosol)
   Genes: Lelliottia_amnigena_S28_bc28__testmultiplegenomes.RAST.CDS.1068

33. Cytidine 5 monophosphate phosphoribohydrolase, EC 3.2.2.10
   H2O + CMP ⇌ Alpha-D-Ribose 5-phosphate + Cytosine  (cytosol)
   Genes: Lelliottia_amnigena_S28_bc28__testmultiplegenomes.RAST.CDS.3308

34. Cytosine aminohydrolase, EC 3.5.4.1
   H2O + H+ + Cytosine → Ammonium + Uracil  (cytosol)
   Genes: Lelliottia_amnigena_S28_bc28__testmultiplegenomes.RAST.CDS.2716

35. Uridine phosphate alpha D ribosyltransferase, EC 2.4.2.2, 2.4.2.3
   Phosphate + Uridine ⇌ Uracil + Alpha-D-Ribose 1-phosphate  (cytosol)
   Genes: Lelliottia_amnigena_S28_bc28__testmultiplegenomes.RAST.CDS.2521

36. uracil FMNH2 oxygen oxidoreductase uracil hydroxylating ring opening, EC 1.14.99.46
   O2 + Uracil + Reduced FMN → FMN + (2Z)-3-(carbamoylamino)prop-2-eneperoxoic acid  (cytosol)
   Genes: Lelliottia_amnigena_S28_bc28__testmultiplegenomes.RAST.CDS.701

37. Z 3 ureidoacrylate peracid amidohydrolase, EC 3.5.1.-, 3.5.1.110
   H2O + (2Z)-3-(carbamoylamino)prop-2-eneperoxoic acid ⇌ H+ + cbmt + (2Z)-3-aminoprop-2-eneperoxoic acid  (cytosol)
   Genes: Lelliottia_amnigena_S28_bc28__testmultiplegenomes.RAST.CDS.702

38. Ureidoacrylate amidohydrolase, EC 3.5.1.110
   H2O + (2Z)-3-(carbamoylamino)prop-2-enoate ⇌ H+ + cbmt + (2Z)-3-aminoprop-2-enoate  (cytosol)
   Genes: Lelliottia_amnigena_S28_bc28__testmultiplegenomes.RAST.CDS.702

39. R09983, EC 3.5.1.-
   H2O + H+ + (2Z)-3-aminoprop-2-enoate → Ammonium + Malonate semialdehyde  (cytosol)
   Genes: Lelliottia_amnigena_S28_bc28__testmultiplegenomes.RAST.CDS.704

40. 3 hydroxypropionate NADP plus oxidoreductase, EC 1.1.1.-, 1.1.1.298
   NADP+ + 3-Hydroxypropanoate ⇌ H+ + NADPH + Malonate semialdehyde  (cytosol)
   Genes: Lelliottia_amnigena_S28_bc28__testmultiplegenomes.RAST.CDS.705 or (Lelliottia_amnigena_S28_bc28__testmultiplegenomes.RAST.CDS.139 or Lelliottia_amnigena_S28_bc28__testmultiplegenomes.RAST.CDS.140)

41. 2 Deoxyuridine 5 monophosphate phosphohydrolase, EC 3.1.3.5
   H2O + DUMP → Phosphate + Deoxyuridine  (cytosol)
   Genes: Lelliottia_amnigena_S28_bc28__testmultiplegenomes.RAST.CDS.3344 or Lelliottia_amnigena_S28_bc28__testmultiplegenomes.RAST.CDS.3344 or (Lelliottia_amnigena_S28_bc28__testmultiplegenomes.RAST.CDS.1269 or Lelliottia_amnigena_S28_bc28__testmultiplegenomes.RAST.CDS.843) or (Lelliottia_amnigena_S28_bc28__testmultiplegenomes.RAST.CDS.2472 or Lelliottia_amnigena_S28_bc28__testmultiplegenomes.RAST.CDS.3344 or Lelliottia_amnigena_S28_bc28__testmultiplegenomes.RAST.CDS.3632)

42. ATP deoxyuridine 5 phosphotransferase, EC 2.7.1.21
   ATP + Deoxyuridine → H+ + ADP + DUMP  (cytosol)
   Genes: Lelliottia_amnigena_S28_bc28__testmultiplegenomes.RAST.CDS.4409

43. dCTP cytidine 5 phosphotransferase, EC 2.7.1.48
   Cytidine + DCTP ⇌ H+ + CMP + DCDP  (cytosol)
   Genes: Lelliottia_amnigena_S28_bc28__testmultiplegenomes.RAST.CDS.3969

44. UTP uridine 5 phosphotransferase, EC 2.7.1.48
   UTP + Uridine → H+ + UDP + UMP  (cytosol)
   Genes: Lelliottia_amnigena_S28_bc28__testmultiplegenomes.RAST.CDS.3969

45. GTP uridine 5 phosphotransferase, EC 2.7.1.48
   GTP + Uridine → H+ + UMP + GDP  (cytosol)
   Genes: Lelliottia_amnigena_S28_bc28__testmultiplegenomes.RAST.CDS.3969

46. ATP UDP phosphotransferase, EC 2.7.4.6
   ATP + UDP ⇌ ADP + UTP  (cytosol)
   Genes: Lelliottia_amnigena_S28_bc28__testmultiplegenomes.RAST.CDS.3611

47. UTP cytidine 5 phosphotransferase, EC 2.7.1.48
   UTP + Cytidine → H+ + UDP + CMP  (cytosol)
   Genes: Lelliottia_amnigena_S28_bc28__testmultiplegenomes.RAST.CDS.3969

48. UTP ammonia ligase ADP forming, EC 6.3.4.2
   ATP + Ammonium + UTP → 2 H+ + ADP + Phosphate + CTP  (cytosol)
   Genes: Lelliottia_amnigena_S28_bc28__testmultiplegenomes.RAST.CDS.3325

49. CTP diphosphohydrolase diphosphate forming, EC 3.6.1.-, 3.6.1.65, 3.6.1.8
   H2O + CTP → 2 H+ + Diphosphate + CMP  (cytosol)
   Genes: Lelliottia_amnigena_S28_bc28__testmultiplegenomes.RAST.CDS.3324

50. CTP aminohydrolase, EC 3.5.4.13
   H2O + H+ + CTP → Ammonium + UTP  (cytosol)
   Genes: Lelliottia_amnigena_S28_bc28__testmultiplegenomes.RAST.CDS.3970

51. UTP L glutamine amido ligase ADP forming, EC 6.3.4.2
   ATP + H2O + L-Glutamine + UTP → 2 H+ + ADP + Phosphate + L-Glutamate + CTP  (cytosol)
   Genes: Lelliottia_amnigena_S28_bc28__testmultiplegenomes.RAST.CDS.3325

52. ATP CDP phosphotransferase, EC 2.7.4.6
   ATP + CDP ⇌ ADP + CTP  (cytosol)
   Genes: Lelliottia_amnigena_S28_bc28__testmultiplegenomes.RAST.CDS.3611

53. 2 Deoxyuridine 5 triphosphate oxydized thioredoxin 2 oxidoreductase, EC 1.17.4.2
   CTP + Reduced thioredoxin → H2O + DCTP + Oxidized thioredoxin  (cytosol)
   Genes: Lelliottia_amnigena_S28_bc28__testmultiplegenomes.RAST.CDS.1804

54. NADPH oxidized thioredoxin oxidoreductase, EC 1.6.4.5, 1.8.1.9
   H+ + NADPH + Oxidized thioredoxin ⇌ NADP+ + Reduced thioredoxin  (cytosol)
   Genes: Lelliottia_amnigena_S28_bc28__testmultiplegenomes.RAST.CDS.835

55. 2 Deoxyuridine 5 triphosphate oxydized thioredoxin 2 oxidoreductase, EC 1.17.4.2
   UTP + Reduced thioredoxin → H2O + DUTP + Oxidized thioredoxin  (cytosol)
   Genes: Lelliottia_amnigena_S28_bc28__testmultiplegenomes.RAST.CDS.1804

56. 2 Deoxyuridine 5 diphosphate oxidized thioredoxin 2 oxidoreductase, EC 1.17.4.1
   UDP + Reduced thioredoxin → H2O + DUDP + Oxidized thioredoxin  (cytosol)
   Genes: (Lelliottia_amnigena_S28_bc28__testmultiplegenomes.RAST.CDS.3410 and Lelliottia_amnigena_S28_bc28__testmultiplegenomes.RAST.CDS.3408 and Lelliottia_amnigena_S28_bc28__testmultiplegenomes.RAST.CDS.3409) or Lelliottia_amnigena_S28_bc28__testmultiplegenomes.RAST.CDS.3814 or Lelliottia_amnigena_S28_bc28__testmultiplegenomes.RAST.CDS.3815

57. 2 Deoxycytidine diphosphate oxidized thioredoxin 2 oxidoreductase, EC 1.17.4.1
   CDP + Reduced thioredoxin → H2O + DCDP + Oxidized thioredoxin  (cytosol)
   Genes: (Lelliottia_amnigena_S28_bc28__testmultiplegenomes.RAST.CDS.3408 and Lelliottia_amnigena_S28_bc28__testmultiplegenomes.RAST.CDS.3409 and Lelliottia_amnigena_S28_bc28__testmultiplegenomes.RAST.CDS.3410) or Lelliottia_amnigena_S28_bc28__testmultiplegenomes.RAST.CDS.3814 or Lelliottia_amnigena_S28_bc28__testmultiplegenomes.RAST.CDS.3815

58. Uridine triphosphate pyrophosphohydrolase, EC 3.6.1.19, 3.6.1.8
   H2O + UTP → 2 H+ + Diphosphate + UMP  (cytosol)
   Genes: Lelliottia_amnigena_S28_bc28__testmultiplegenomes.RAST.CDS.3324

59. UDP glucose glucophosphohydrolase, EC 3.6.1.45, 3.6.1.8, 3.6.1.9
   H2O + UDPglucose → 2 H+ + UMP + D-Glucose 1-phosphate  (cytosol)
   Genes: Lelliottia_amnigena_S28_bc28__testmultiplegenomes.RAST.CDS.1269

60. Cytidine 5 monophosphate phosphohydrolase, EC 3.1.3.5, 3.1.3.91
   H2O + CMP → Phosphate + Cytidine  (cytosol)
   Genes: (Lelliottia_amnigena_S28_bc28__testmultiplegenomes.RAST.CDS.3632 or Lelliottia_amnigena_S28_bc28__testmultiplegenomes.RAST.CDS.2472 or Lelliottia_amnigena_S28_bc28__testmultiplegenomes.RAST.CDS.3344) or (Lelliottia_amnigena_S28_bc28__testmultiplegenomes.RAST.CDS.1269 or Lelliottia_amnigena_S28_bc28__testmultiplegenomes.RAST.CDS.843) or Lelliottia_amnigena_S28_bc28__testmultiplegenomes.RAST.CDS.3344

61. ATP cytidine 5 phosphotransferase, EC 2.7.1.-, 2.7.1.213, 2.7.1.48
   ATP + Cytidine → H+ + ADP + CMP  (cytosol)
   Genes: Lelliottia_amnigena_S28_bc28__testmultiplegenomes.RAST.CDS.3969

62. GTP cytidine 5 phosphotransferase, EC 2.7.1.-, 2.7.1.48
   GTP + Cytidine → H+ + GDP + CMP  (cytosol)
   Genes: Lelliottia_amnigena_S28_bc28__testmultiplegenomes.RAST.CDS.3969

63. Cytidine aminohydrolase, EC 3.5.4.5
   H2O + H+ + Cytidine → Ammonium + Uridine  (cytosol)
   Genes: Lelliottia_amnigena_S28_bc28__testmultiplegenomes.RAST.CDS.3877

64. ATP CMP phosphotransferase, EC 2.7.4.14, 2.7.4.25
   ATP + H+ + CMP ⇌ ADP + CDP  (cytosol)
   Genes: Lelliottia_amnigena_S28_bc28__testmultiplegenomes.RAST.CDS.815

65. CDP phosphohydrolase, EC 3.6.1.5, 3.6.1.6
   H2O + CDP → 2 H+ + Phosphate + CMP  (cytosol)
   Genes: Lelliottia_amnigena_S28_bc28__testmultiplegenomes.RAST.CDS.2155

66. hydrogen carbonate L glutamine amido ligase ADP forming carbamate phosphorylating, EC 6.3.5.5
   2 ATP + H2O + L-Glutamine + Bicarbonate → 2 H+ + 2 ADP + Phosphate + L-Glutamate + Carbamoyl phosphate  (cytosol)
   Genes: Lelliottia_amnigena_S28_bc28__testmultiplegenomes.RAST.CDS.1629 and Lelliottia_amnigena_S28_bc28__testmultiplegenomes.RAST.CDS.1628

67. carbamoyl phosphate L aspartate carbamoyltransferase, EC 2.1.3.2
   Carbamoyl phosphate + L-Aspartate → H+ + Phosphate + N-Carbamoyl-L-aspartate  (cytosol)
   Genes: Lelliottia_amnigena_S28_bc28__testmultiplegenomes.RAST.CDS.1793 or Lelliottia_amnigena_S28_bc28__testmultiplegenomes.RAST.CDS.1794

68. S dihydroorotate amidohydrolase, EC 3.5.2.3
   H2O + dhor_S ⇌ H+ + N-Carbamoyl-L-aspartate  (cytosol)
   Genes: Lelliottia_amnigena_S28_bc28__testmultiplegenomes.RAST.CDS.660

69. 5 Methylcytosine aminohydrolase, EC 3.5.4.1
   H2O + H+ + 5mtc → Ammonium + Thymine  (cytosol)
   Genes: Lelliottia_amnigena_S28_bc28__testmultiplegenomes.RAST.CDS.2716

70. 2 Deoxycytidine 5 monophosphate phosphohydrolase, EC 3.1.3.-, 3.1.3.5
   H2O + DCMP → Phosphate + Deoxycytidine  (cytosol)
   Genes: Lelliottia_amnigena_S28_bc28__testmultiplegenomes.RAST.CDS.3344 or (Lelliottia_amnigena_S28_bc28__testmultiplegenomes.RAST.CDS.843 or Lelliottia_amnigena_S28_bc28__testmultiplegenomes.RAST.CDS.1269) or (Lelliottia_amnigena_S28_bc28__testmultiplegenomes.RAST.CDS.3344 or Lelliottia_amnigena_S28_bc28__testmultiplegenomes.RAST.CDS.2472 or Lelliottia_amnigena_S28_bc28__testmultiplegenomes.RAST.CDS.3632)

71. Deoxycytidine aminohydrolase, EC 3.5.4.14, 3.5.4.5
   H2O + H+ + Deoxycytidine → Ammonium + Deoxyuridine  (cytosol)
   Genes: Lelliottia_amnigena_S28_bc28__testmultiplegenomes.RAST.CDS.3877

72. Orotidine 5 phosphate diphosphate phospho alpha D ribosyl transferase, EC 2.4.2.10
   5-Phospho-alpha-D-ribose 1-diphosphate + Orotate → H+ + Diphosphate + Orotidine 5'-phosphate  (cytosol)
   Genes: Lelliottia_amnigena_S28_bc28__testmultiplegenomes.RAST.CDS.2180

73. orotidine 5 phosphate carboxy lyase UMP forming, EC 4.1.1.23
   H+ + Orotidine 5'-phosphate → CO2 + UMP  (cytosol)
   Genes: Lelliottia_amnigena_S28_bc28__testmultiplegenomes.RAST.CDS.4528

74. 2 3 Cyclic UMP 3 nucleotidohydrolase, EC 3.1.4.16
   H2O + 2',3'-Cyclic UMP → H+ + 3 UMP  (cytosol)
   Genes: Lelliottia_amnigena_S28_bc28__testmultiplegenomes.RAST.CDS.1851 or Lelliottia_amnigena_S28_bc28__testmultiplegenomes.RAST.CDS.1850

75. 2 3 Cyclic CMP 3 nucleotidohydrolase, EC 3.1.4.16
   H2O + 2',3'-Cyclic CMP → H+ + 3 CMP  (cytosol)
   Genes: Lelliottia_amnigena_S28_bc28__testmultiplegenomes.RAST.CDS.1850 or Lelliottia_amnigena_S28_bc28__testmultiplegenomes.RAST.CDS.1851

Genes: Lelliottia_amnigena_S28_bc28__testmultiplegenomes.RAST.CDS.3611, Lelliottia_amnigena_S28_bc28__testmultiplegenomes.RAST.CDS.2155, Lelliottia_amnigena_S28_bc28__testmultiplegenomes.RAST.CDS.1493, Lelliottia_amnigena_S28_bc28__testmultiplegenomes.RAST.CDS.1269, Lelliottia_amnigena_S28_bc28__testmultiplegenomes.RAST.CDS.3308, Lelliottia_amnigena_S28_bc28__testmultiplegenomes.RAST.CDS.3632, Lelliottia_amnigena_S28_bc28__testmultiplegenomes.RAST.CDS.2472, Lelliottia_amnigena_S28_bc28__testmultiplegenomes.RAST.CDS.3344, Lelliottia_amnigena_S28_bc28__testmultiplegenomes.RAST.CDS.843, Lelliottia_amnigena_S28_bc28__testmultiplegenomes.RAST.CDS.815, Lelliottia_amnigena_S28_bc28__testmultiplegenomes.RAST.CDS.3969, Lelliottia_amnigena_S28_bc28__testmultiplegenomes.RAST.CDS.3324, Lelliottia_amnigena_S28_bc28__testmultiplegenomes.RAST.CDS.3970, Lelliottia_amnigena_S28_bc28__testmultiplegenomes.RAST.CDS.3325, Lelliottia_amnigena_S28_bc28__testmultiplegenomes.RAST.CDS.1629, Lelliottia_amnigena_S28_bc28__testmultiplegenomes.RAST.CDS.1628, Lelliottia_amnigena_S28_bc28__testmultiplegenomes.RAST.CDS.4528, Lelliottia_amnigena_S28_bc28__testmultiplegenomes.RAST.CDS.3637, Lelliottia_amnigena_S28_bc28__testmultiplegenomes.RAST.CDS.2716, Lelliottia_amnigena_S28_bc28__testmultiplegenomes.RAST.CDS.1068, Lelliottia_amnigena_S28_bc28__testmultiplegenomes.RAST.CDS.1793, Lelliottia_amnigena_S28_bc28__testmultiplegenomes.RAST.CDS.1794, Lelliottia_amnigena_S28_bc28__testmultiplegenomes.RAST.CDS.4409, Lelliottia_amnigena_S28_bc28__testmultiplegenomes.RAST.CDS.1678, Lelliottia_amnigena_S28_bc28__testmultiplegenomes.RAST.CDS.2180, Lelliottia_amnigena_S28_bc28__testmultiplegenomes.RAST.CDS.2521, Lelliottia_amnigena_S28_bc28__testmultiplegenomes.RAST.CDS.3877, Lelliottia_amnigena_S28_bc28__testmultiplegenomes.RAST.CDS.660, Lelliottia_amnigena_S28_bc28__testmultiplegenomes.RAST.CDS.618, Lelliottia_amnigena_S28_bc28__testmultiplegenomes.RAST.CDS.2178, Lelliottia_amnigena_S28_bc28__testmultiplegenomes.RAST.CDS.3282, Lelliottia_amnigena_S28_bc28__testmultiplegenomes.RAST.CDS.1676, Lelliottia_amnigena_S28_bc28__testmultiplegenomes.RAST.CDS.1851, Lelliottia_amnigena_S28_bc28__testmultiplegenomes.RAST.CDS.1850, Lelliottia_amnigena_S28_bc28__testmultiplegenomes.RAST.CDS.1804, Lelliottia_amnigena_S28_bc28__testmultiplegenomes.RAST.CDS.835, Lelliottia_amnigena_S28_bc28__testmultiplegenomes.RAST.CDS.3410, Lelliottia_amnigena_S28_bc28__testmultiplegenomes.RAST.CDS.3408, Lelliottia_amnigena_S28_bc28__testmultiplegenomes.RAST.CDS.3409, Lelliottia_amnigena_S28_bc28__testmultiplegenomes.RAST.CDS.3814, Lelliottia_amnigena_S28_bc28__testmultiplegenomes.RAST.CDS.3815, Lelliottia_amnigena_S28_bc28__testmultiplegenomes.RAST.CDS.705, Lelliottia_amnigena_S28_bc28__testmultiplegenomes.RAST.CDS.139, Lelliottia_amnigena_S28_bc28__testmultiplegenomes.RAST.CDS.140, Lelliottia_amnigena_S28_bc28__testmultiplegenomes.RAST.CDS.701, Lelliottia_amnigena_S28_bc28__testmultiplegenomes.RAST.CDS.702, Lelliottia_amnigena_S28_bc28__testmultiplegenomes.RAST.CDS.704

Subsystem: Pyrimidine metabolism